# O-Antigen nucleotide sugar biosynthesis - Glycine soja (wild soybean)
KEGG pathway gsj00541
Organism: Glycine soja (wild soybean) (Eukaryotes > Plants > Eudicots > Pea family)
The steps and any description are KEGG's general ones. This genome's genes are matched to them by orthology.
Class: Metabolism > Glycan biosynthesis and metabolism

UDP-L-Rha biosynthesis, UDP-Glc => UDP-L-Rha (module M01021, complete in this genome)
Step 1: UDP-glucose => UDP-4-dehydro-6-deoxy-D-glucose. UDP-glucose <=> UDP-4-dehydro-6-deoxy-D-glucose + H2O (R00293, EC 4.2.1.76). Catalysed by UDP-glucose 4,6-dehydratase: 114373751, 114378000, 114383284, 114388571, 114392258, 114396555, 114421957.
Step 2: UDP-4-dehydro-6-deoxy-D-glucose <=> UDP-4-keto-rhamnose (R08704, EC 1.1.1.-, 5.1.3.-). Catalysed by 3,5-epimerase/4-reductase: 114393805, 114424309.
Step 3: UDP-4-keto-rhamnose => UDP-L-rhamnose. UDP-4-keto-rhamnose + NADPH + H+ <=> UDP-L-rhamnose + NADP+ (R08705, EC 1.1.1.-). Catalysed by 3,5-epimerase/4-reductase: 114393805, 114424309.

GDP-L-Fuc biosynthesis, GDP-Man => GDP-L-Fuc (module M01016, complete in this genome)
Step 1: GDP-mannose => GDP-4-dehydro-6-deoxy-D-mannose. GDP-mannose <=> GDP-4-dehydro-6-deoxy-D-mannose + H2O (R00888, EC 4.2.1.47). Catalysed by GDPmannose 4,6-dehydratase: 114373955, 114419919.
Step 2: GDP-4-dehydro-6-deoxy-D-mannose => GDP-L-fucose. GDP-L-fucose + NADP+ <=> GDP-4-dehydro-6-deoxy-D-mannose + NADPH + H+ (R05692, EC 1.1.1.271). Catalysed by GDP-L-fucose synthase: 114396454, 114425350.

CMP-KDO biosynthesis, ribulose-5P => CMP-KDO (module M00063, partly present)
Step 1: D-Ribulose 5-phosphate <=> D-Arabinose 5-phosphate. D-Arabinose 5-phosphate <=> D-Ribulose 5-phosphate (R01530, EC 5.3.1.13). Catalysed by arabinose-5-phosphate isomerase: 114398459.
Step 2: D-Arabinose 5-phosphate => 3-Deoxy-D-manno-octulosonate 8-phosphate. 3-Deoxy-D-manno-octulosonate 8-phosphate + Orthophosphate <=> Phosphoenolpyruvate + D-Arabinose 5-phosphate + H2O (R03254, EC 2.5.1.55). Catalysed by 2-dehydro-3-deoxyphosphooctonate aldolase (KDO 8-P synthase): 114394625, 114425847.
Step 3: 3-Deoxy-D-manno-octulosonate 8-phosphate => 3-Deoxy-D-manno-octulosonate. Reaction R03350. No gene is listed for this step.
Step 4: 3-Deoxy-D-manno-octulosonate => CMP-3-deoxy-D-manno-octulosonate. CTP + 3-Deoxy-D-manno-octulosonate <=> Diphosphate + CMP-3-deoxy-D-manno-octulosonate (R03351, EC 2.7.7.38). Catalysed by 3-deoxy-manno-octulosonate cytidylyltransferase (CMP-KDO synthetase): 114378288, 114416885.

Further reactions
UDP-glucose => UDP-glucuronate. UDP-glucose + H2O + 2 NAD+ <=> UDP-glucuronate + 2 NADH + 2 H+ (R00286, EC 1.1.1.22). Catalysed by UDPglucose 6-dehydrogenase: 114382397, 114387222, 114392613, 114395932, 114400269, 114411818, 114411947, 114422691.
D-Mannose 1-phosphate <=> GDP-mannose. GTP + D-Mannose 1-phosphate <=> Diphosphate + GDP-mannose (R00885, EC 2.7.7.13). Catalysed by mannose-1-phosphate guanylyltransferase: 114382432, 114384850, 114396551, 114398607, 114400834, 114409787, 114416484.
Ferricytochrome b5 => Ferrocytochrome b5. NADH + 2 Ferricytochrome b5 <=> NAD+ + 2 Ferrocytochrome b5 + H+ (R00100, EC 1.6.2.2). Catalysed by cytochrome-b5 reductase: 114387365, 114391420, 114398345, 114403255, 114405721, 114411691, 114414360, 114424444.
D-Glucose 1-phosphate <=> UDP-glucose. UTP + D-Glucose 1-phosphate <=> Diphosphate + UDP-glucose (R00289, EC 2.7.7.64, 2.7.7.9). Catalysed by UTP--glucose-1-phosphate uridylyltransferase: 114382719, 114383178, 114396233, 114397755, 114414402; UDP-sugar pyrophosphorylase: 114410378, 114415459; UTP---glucose-1-phosphate uridylyltransferase: 114381217, 114395914.
N-Acetyl-alpha-D-glucosamine 1-phosphate => UDP-N-acetyl-alpha-D-glucosamine. UTP + N-Acetyl-alpha-D-glucosamine 1-phosphate <=> Diphosphate + UDP-N-acetyl-alpha-D-glucosamine (R00416, EC 2.7.7.23). Catalysed by UDP-N-acetylglucosamine/UDP-N-acetylgalactosamine diphosphorylase: 114412685, 114421495.

Modules complete in this genome
GDP-L-Fuc biosynthesis, GDP-Man => GDP-L-Fuc (M01016)
UDP-L-Rha biosynthesis, UDP-Glc => UDP-L-Rha (M01021)
